One subsystem of EMBL GEMs Methyloversatilis thermotolerans 3t, a genome-scale metabolic model of Methyloversatilis thermotolerans 3t: 13 reactions and 15 genes.
The model file names no subsystems; reactions are grouped by the subsystem or pathway that their identifiers have in BiGG, VMH, KEGG or MetaCyc, so a group may be only a fragment of its pathway.

- L-Aspartate 4-semialdehyde + NADP+ + Phosphate <=> 4-Phospho-L-aspartate + H+ + NADPH in the cytosol. Aspartate-semialdehyde dehydrogenase (EC 1.2.1.11), encoded by WP_018409981.1.
- L-Aspartate + ATP <=> 4-Phospho-L-aspartate + ADP in the cytosol. Aspartate kinase (EC 2.7.2.4), encoded by WP_018411023.1.
- L-Allo-threonine + NADP+ <=> L-2-Amino-3-oxobutanoate + H+ + NADPH in the cytosol. L-allo-threonine dehydrogenase (EC 1.1.1.381), encoded by WP_018413091.1.
- L-Aspartate 4-semialdehyde + Pyruvate => 2,3-Dihydrodipicolinate + H+ + 2 H2O in the cytosol. Dihydrodipicolinate synthase, encoded by WP_018410003.1.
- 2,3-Dihydrodipicolinate + H+ + NADPH => NADP+ + 2,3,4,5-Tetrahydrodipicolinate in the cytosol. Dihydrodipicolinate reductase (NADPH) (EC 1.3.1.26), encoded by WP_018411456.1.
- H2O + Succinyl-CoA + 2,3,4,5-Tetrahydrodipicolinate => CoA + N-Succinyl-2-L-amino-6-oxoheptanedioate in the cytosol. Tetrahydrodipicolinate succinylase (EC 2.3.1.117), encoded by WP_018410665.1 or WP_018412962.1.
- 2-Oxoglutarate + N-Succinyl-LL-2,6-diaminoheptanedioate <=> L-Glutamate + N-Succinyl-2-L-amino-6-oxoheptanedioate in the cytosol. Succinyldiaminopimelate transaminase (EC 2.6.1.17), encoded by WP_018410664.1.
- ATP + L-Homoserine => ADP + H+ + O-Phospho-L-homoserine in the cytosol. Homoserine kinase (EC 2.7.1.39), encoded by WP_018412333.1.
- H2O + O-Phospho-L-homoserine => Phosphate + L-Threonine in the cytosol. Threonine synthase (EC 4.2.3.1), encoded by WP_026224441.1.
- H2O + N-Succinyl-LL-2,6-diaminoheptanedioate => LL-2,6-Diaminoheptanedioate + Succinate in the cytosol. Succinyl-diaminopimelate desuccinylase (EC 3.5.1.18), encoded by WP_018410667.1.
- LL-2,6-Diaminoheptanedioate <=> Meso-2,6-Diaminoheptanedioate in the cytosol. Diaminopimelate epimerase (EC 5.1.1.7), encoded by WP_018412321.1.
- Meso-2,6-Diaminoheptanedioate + H+ => CO2 + L-Lysine in the cytosol. Diaminopimelate decarboxylase (EC 4.1.1.20), encoded by WP_018412207.1 or WP_018412672.1.
- H+ + L-Lysine => 1,5-Diaminopentane + CO2 in the cytosol. Lysine decarboxylase (EC 4.1.1.18), encoded by WP_018412372.1.

Genes: WP_018409981.1, WP_018411023.1, WP_018413091.1, WP_018412207.1, WP_018412672.1, WP_018412321.1, WP_018411456.1, WP_018410003.1, WP_018412333.1, WP_018412372.1, WP_018410667.1, WP_018410664.1, WP_018410665.1, WP_018412962.1, WP_026224441.1

Subsystem: Threonine and Lysine Metabolism